3-deoxy-D-manno-octulosonate biosynthesis in Corallococcus terminator

Class: Carbohydrate biosynthesis. Proteins placed by automatic annotation (unreviewed entries).

Sub-pathway: 3-deoxy-D-manno-octulosonate from D-ribulose 5-phosphate
Step 2 of 3: 3-deoxy-8-phosphooctulonate synthase (EC 2.5.1.55). Genes: D7V88_16045 (A0A3A8JA86)
  D-arabinose 5-phosphate + phosphoenolpyruvate + H2O = 3-deoxy-alpha-D-manno-2-octulosonate-8-phosphate + phosphate [RHEA:14053]
